NAD biosynthesis I (from aspartate)

Organism: Corchorus capsularis
Source: Plant Reactome R-CCP-1119384

Inferred computationally, by protein orthology, from the curated rice pathway; names of forms and residue numbers follow that pathway's proteins.

Part of: Cofactor biosyntheses

Steps, following the curated links (steps without a link are placed after those that make their inputs):

1. O2+L-aspartate->H2O2+iminoaspartate
Inputs: L-Asp [cytosol] + O2 [cytosol]
Outputs: iminoaspartate [cytoplasm] + H2O2 [cytosol]
Enzyme or catalyst: CCACVL1_12823 [cytosol], oxidoreductase activity, acting on the CH-NH2 group of donors, oxygen as acceptor (EC 1.4.3)
Where:
  L-Asp = L-aspartate(1-)
  iminoaspartate = iminoaspartic acid
Leads to: step 2

2. iminoaspartate+dihydroxy-acetone-phosphate->quinolinate+H2O+phosphate
Inputs: iminoaspartate [cytoplasm] + DHAP [cytosol]
Outputs: 2 H2O [cytosol] + Pi [cytosol] + QUIN [cytosol]
Enzyme or catalyst: CCACVL1_29455 [cytosol], quinolinate synthetase A activity
Where:
  DHAP = glycerone phosphate(2-)
  QUIN = quinolinate(2-)
Leads to: step 3

3. Nicotinate-nucleotide pyrophosphorylase (carboxylating)
Inputs: PRPP + QUIN
Outputs: CO2 + PPi + NAMN
Compartment: cytosol
Enzyme or catalyst: CCACVL1_24035, nicotinate-nucleotide diphosphorylase (carboxylating) activity (EC 2.4.2.19)
Where:
  PRPP = 5-O-phosphonato-alpha-D-ribofuranosyl diphosphate(5-)
  NAMN = nicotinate D-ribonucleotide(2-)

4. NAD(+) synthetase (glutamine-hydrolysing)
Inputs: ATP + H2O + L-Gln + NAAD
Outputs: AMP + L-Glu + NAD+ + PPi
Compartment: cytosol
Enzyme or catalyst: CCACVL1_13399, NAD+ synthase (glutamine-hydrolyzing) activity (EC 6.3.5.1)
Where:
  L-Gln = L-glutamine zwitterion
  NAAD = deamido-NAD(2-)
  L-Glu = L-glutamate(1-)

Members (4): CCACVL1_12823, CCACVL1_13399, CCACVL1_24035, CCACVL1_29455